Hormone signaling - Trypanosoma cruzi
KEGG pathway tcr04081
Organism: Trypanosoma cruzi (Eukaryotes > Protists > Euglenozoa > Kinetoplasts)
The steps and any description are KEGG's general ones. This genome's genes are matched to them by orthology.
Class: Environmental Information Processing > Signaling molecules and interaction

[Interactions and regulation (reference wiring, genes placed by orthology)]
  3',5'-Cyclic AMP activates 508461.280 [PKA]/508461.310 [PKA]/511269.50 [PKA].

[Genes]
  508461.280: protein kinase A catalytic subunit isoform 2 [K04345; EC 2.7.11.11]
  508461.310: protein kinase A catalytic subunit isoform 1 [K04345; EC 2.7.11.11]
  511269.50: protein kinase A catalytic subunit [K04345; EC 2.7.11.11]
  508859.90: phosphatidylinositol 3-kinase 2 [K00922; EC 2.7.1.153]
  510167.10: phosphatidylinositol 3-kinase 2 [K00922; EC 2.7.1.153]
  504137.140: hypothetical protein [K07297]
  509799.90: hypothetical protein [K07297]
